FoF1-type ATP synthase in Candidatus Desulfobacillus denitrificans

Genome GCA_017347485.1 (Betaproteobacteria); 9 of 12 orthologous groups present.

- AtpA, FoF1-type ATP synthase, alpha subunit (COG0056; EC 7.1.2.2): DSYM_30850 (BBO22386.1, 512 aa)
- AtpD, FoF1-type ATP synthase, beta subunit (COG0055; EC 7.1.2.2): DSYM_30830 (BBO22384.1, 459 aa)
- AtpG, FoF1-type ATP synthase, gamma subunit (COG0224; EC 7.1.2.2): DSYM_30840 (BBO22385.1, 288 aa)
- AtpH, FoF1-type ATP synthase, delta subunit (COG0712; EC 7.1.2.2): DSYM_30860 (BBO22387.1, 177 aa)
- AtpC, FoF1-type ATP synthase, epsilon subunit (COG0355; EC 7.1.2.2): DSYM_30780 (BBO22379.1, 51 aa), DSYM_30820 (BBO22383.1, 140 aa)
- AtpB, FoF1-type ATP synthase, membrane subunit a (COG0356; EC 7.1.2.2): DSYM_30890 (BBO22390.1, 277 aa)
- AtpF, FoF1-type ATP synthase, membrane subunit b or b' (COG0711; EC 7.1.2.2): DSYM_30870 (BBO22388.1, 157 aa)
- AtpE, FoF1-type ATP synthase, membrane subunit c/Archaeal/vacuolar-type H+-ATPase, subunit K (COG0636; EC 7.1.2.2): DSYM_30880 (BBO22389.1, 81 aa)
- AtpI, FoF1-type ATP synthase accessory protein AtpI (COG3312; EC 7.1.2.2): DSYM_30900 (BBO22391.1, 133 aa)
Not found in this genome: AtpZ (COG5336), Atp1 (COG5756), AtpR (COG5757)
